Organism: Solanum tuberosum
Source: MapMan bin assignment (Mercator4 v7, UniTato)

Genes assigned to this bin (2):
- Soltu.DM.06G034120
- Soltu.DM.09G018920

MapMan bin: 29 > 1 > 3 > 4 > 1
Identifier: 29.1.3.4.1
Parent bin: 29 > 1 > 3 > 4
